O-Antigen nucleotide sugar biosynthesis - Halorubrum ruber
KEGG pathway hss00541
Organism: Halorubrum ruber (Prokaryotes > Archaea > Methanobacteriota > Halorubrum)
Projected from a reference pathway through KEGG orthologs, so not all of it need apply to this organism.
Class: Metabolism > Glycan biosynthesis and metabolism

Reactions:
- UDP-glucose => UDP-glucuronate. UDP-glucose + H2O + 2 NAD+ <=> UDP-glucuronate + 2 NADH + 2 H+ (R00286, EC 1.1.1.22). Catalysed by UDPglucose 6-dehydrogenase: J7656_09885, J7656_14425.
- D-Glucose 1-phosphate => dTDP-glucose. dTTP + D-Glucose 1-phosphate <=> Diphosphate + dTDP-glucose (R02328, EC 2.7.7.24). Catalysed by glucose-1-phosphate thymidylyltransferase: J7656_09485, J7656_09610, J7656_09860, J7656_14320, J7656_14370; UDP-N-acetylglucosamine diphosphorylase / glucose-1-phosphate thymidylyltransferase / UDP-N-acetylgalactosamine diphosphorylase / glucosamine-1-phosphate N-acetyltransferase / galactosamine-1-phosphate N-acetyltransferase: J7656_09830.
- GDP-4-dehydro-6-deoxy-D-mannose => GDP-L-fucose. GDP-L-fucose + NADP+ <=> GDP-4-dehydro-6-deoxy-D-mannose + NADPH + H+ (R05692, EC 1.1.1.271). Catalysed by GDP-L-fucose synthase: J7656_14405.
- UDP-N-acetyl-alpha-D-glucosamine <=> UDP-N-acetyl-D-mannosamine (R00420, EC 5.1.3.14). Catalysed by UDP-N-acetylglucosamine 2-epimerase (non-hydrolysing): wecB (J7656_09670).
- N-Acetyl-alpha-D-glucosamine 1-phosphate => UDP-N-acetyl-alpha-D-glucosamine. UTP + N-Acetyl-alpha-D-glucosamine 1-phosphate <=> Diphosphate + UDP-N-acetyl-alpha-D-glucosamine (R00416, EC 2.7.7.23). Catalysed by UDP-N-acetylglucosamine diphosphorylase / glucose-1-phosphate thymidylyltransferase / UDP-N-acetylgalactosamine diphosphorylase / glucosamine-1-phosphate N-acetyltransferase / galactosamine-1-phosphate N-acetyltransferase: J7656_09830.
